A KEGG organism pathway
Organism: Hydrogenobacter thermophilus (Prokaryotes > Bacteria > Aquificota > Hydrogenobacter)
Projected from a reference pathway through KEGG orthologs, so not all of it need apply to this organism.

[Reaction sequence 1]
1) Pyruvate => (S)-2-Acetolactate. (S)-2-Acetolactate + CO2 <=> 2 Pyruvate (R00226, EC 2.2.1.6). Catalysed by acetolactate synthase I/II/III large subunit: ilvB (HTH_0637); acetolactate synthase I/III small subunit: ilvH (HTH_0638).
2) (S)-2-Acetolactate <=> 3-Hydroxy-3-methyl-2-oxobutanoic acid (R05071, EC 1.1.1.86). Catalysed by ketol-acid reductoisomerase: ilvC (HTH_1630).
3) 3-Hydroxy-3-methyl-2-oxobutanoic acid <=> (R)-2,3-Dihydroxy-3-methylbutanoate. (R)-2,3-Dihydroxy-3-methylbutanoate + NADP+ <=> 3-Hydroxy-3-methyl-2-oxobutanoic acid + NADPH + H+ (R04440, EC 1.1.1.86). Catalysed by ketol-acid reductoisomerase: ilvC.
- Alternative to steps 2-3: (S)-2-Acetolactate => (R)-2,3-Dihydroxy-3-methylbutanoate. (R)-2,3-Dihydroxy-3-methylbutanoate + NADP+ <=> (S)-2-Acetolactate + NADPH + H+ (R04439, EC 1.1.1.86). Catalysed by ketol-acid reductoisomerase: ilvC.
4) (R)-2,3-Dihydroxy-3-methylbutanoate => 3-Methyl-2-oxobutanoic acid. (R)-2,3-Dihydroxy-3-methylbutanoate <=> 3-Methyl-2-oxobutanoic acid + H2O (R04441, EC 4.2.1.9). Catalysed by dihydroxy-acid dehydratase: ilvD (HTH_0098).
5) 3-Methyl-2-oxobutanoic acid => L-Valine. L-Valine + 2-Oxoglutarate <=> 3-Methyl-2-oxobutanoic acid + L-Glutamate (R01214, EC 2.6.1.42). Catalysed by branched-chain amino acid aminotransferase: HTH_0234.
6) New starting compound: 2-Oxobutanoate => (S)-2-Aceto-2-hydroxybutanoate. Pyruvate + 2-Oxobutanoate <=> (S)-2-Aceto-2-hydroxybutanoate + CO2 (R08648, EC 2.2.1.6). Catalysed by acetolactate synthase I/II/III large subunit: ilvB; acetolactate synthase I/III small subunit: ilvH.
7) (S)-2-Aceto-2-hydroxybutanoate <=> (R)-3-Hydroxy-3-methyl-2-oxopentanoate (R05069, EC 1.1.1.86). Catalysed by ketol-acid reductoisomerase: ilvC.
8) (R)-3-Hydroxy-3-methyl-2-oxopentanoate <=> (R)-2,3-Dihydroxy-3-methylpentanoate. (R)-2,3-Dihydroxy-3-methylpentanoate + NADP+ <=> (R)-3-Hydroxy-3-methyl-2-oxopentanoate + NADPH + H+ (R05068, EC 1.1.1.86). Catalysed by ketol-acid reductoisomerase: ilvC.
9) (R)-2,3-Dihydroxy-3-methylpentanoate => (S)-3-Methyl-2-oxopentanoic acid. (R)-2,3-Dihydroxy-3-methylpentanoate <=> (S)-3-Methyl-2-oxopentanoic acid + H2O (R05070, EC 4.2.1.9). Catalysed by dihydroxy-acid dehydratase: ilvD.
10) (S)-3-Methyl-2-oxopentanoic acid => L-Isoleucine. L-Isoleucine + 2-Oxoglutarate <=> (S)-3-Methyl-2-oxopentanoic acid + L-Glutamate (R02199, EC 2.6.1.42). Catalysed by branched-chain amino acid aminotransferase: HTH_0234.

[Reaction sequence 2]
1) 3-Methyl-2-oxobutanoic acid + Acetyl-CoA => alpha-Isopropylmalate. alpha-Isopropylmalate + CoA <=> Acetyl-CoA + 3-Methyl-2-oxobutanoic acid + H2O (R01213, EC 2.3.3.13). Catalysed by 2-isopropylmalate synthase: leuA (HTH_0813), citA (HTH_1361).
2) alpha-Isopropylmalate <=> (2R,3S)-3-Isopropylmalate. alpha-Isopropylmalate <=> 2-Isopropylmaleate + H2O (R03968, EC 4.2.1.33). Catalysed by 3-isopropylmalate/(R)-2-methylmalate dehydratase large subunit: leuC (HTH_1902); 3-isopropylmalate/(R)-2-methylmalate dehydratase small subunit: leuD (HTH_0690). Then: (2R,3S)-3-Isopropylmalate <=> 2-Isopropylmaleate + H2O (R04001, EC 4.2.1.33). Catalysed by 3-isopropylmalate/(R)-2-methylmalate dehydratase large subunit: leuC; 3-isopropylmalate/(R)-2-methylmalate dehydratase small subunit: leuD.
3) (2R,3S)-3-Isopropylmalate => 4-Methyl-2-oxopentanoate. (2R,3S)-3-Isopropylmalate + NAD+ <=> (2S)-2-Isopropyl-3-oxosuccinate + NADH + H+ (R04426, EC 1.1.1.85). Catalysed by 3-isopropylmalate dehydrogenase: leuB (HTH_1526). Then: 4-Methyl-2-oxopentanoate + CO2 <=> (2S)-2-Isopropyl-3-oxosuccinate (R01652). Non-enzymatic.

[Reaction sequence 3 (genes listed for only part of it)]
1) Pyruvate => (R)-2-Methylmalate. Reaction R07399. No gene is listed for this step.
2) (R)-2-Methylmalate => 2-Methylmaleate. (R)-2-Methylmalate <=> 2-Methylmaleate + H2O (R03896, EC 4.2.1.35). Catalysed by 3-isopropylmalate/(R)-2-methylmalate dehydratase large subunit: leuC; 3-isopropylmalate/(R)-2-methylmalate dehydratase small subunit: leuD.
3) 2-Methylmaleate => D-erythro-3-Methylmalate. 2-Methylmaleate + H2O <=> D-erythro-3-Methylmalate (R03898, EC 4.2.1.35). Catalysed by 3-isopropylmalate/(R)-2-methylmalate dehydratase large subunit: leuC; 3-isopropylmalate/(R)-2-methylmalate dehydratase small subunit: leuD.
4) D-erythro-3-Methylmalate => 2-Oxobutanoate. 2-Oxobutanoate + CO2 + NADH + H+ <=> D-erythro-3-Methylmalate + NAD+ (R00994, EC 1.1.1.85). Catalysed by 3-isopropylmalate dehydrogenase: leuB.

[Further reactions]
- L-Leucine <=> 4-Methyl-2-oxopentanoate. L-Leucine + 2-Oxoglutarate <=> 4-Methyl-2-oxopentanoate + L-Glutamate (R01090, EC 2.6.1.42). Catalysed by branched-chain amino acid aminotransferase: HTH_0234.

Name of this pathway: Valine, leucine and isoleucine biosynthesis - Hydrogenobacter thermophilus
KEGG pathway hth00290
Class: Metabolism > Amino acid metabolism

[Modules complete in this genome]
- Valine/isoleucine biosynthesis, pyruvate => valine / 2-oxobutanoate => isoleucine (M00019)
- Leucine biosynthesis, 2-oxoisovalerate => 2-oxoisocaproate (M00432)
